Riboflavin biosynthesis in Pelovirga terrestris

Class: Cofactor biosynthesis. Proteins placed by automatic annotation (unreviewed entries).

Sub-pathway: 2-hydroxy-3-oxobutyl phosphate from D-ribulose 5-phosphate
Step 1 of 1: 3,4-dihydroxy-2-butanone-4-phosphate synthase (EC 4.1.99.12); GTP cyclohydrolase II (EC 3.5.4.25). Genes: ribBA (ICT70_02885, A0A8J6QLW1)
  D-ribulose 5-phosphate = (2S)-2-hydroxy-3-oxobutyl phosphate + formate + H(+) [RHEA:18457]
  GTP + 4 H2O = 2,5-diamino-6-hydroxy-4-(5-phosphoribosylamino)-pyrimidine + formate + 2 phosphate + 3 H(+) [RHEA:23704]

Sub-pathway: 5-amino-6-(D-ribitylamino)uracil from GTP
Step 2 of 4: diaminohydroxyphosphoribosylaminopyrimidine deaminase (EC 3.5.4.26); 5-amino-6-(5-phosphoribosylamino)uracil reductase (EC 1.1.1.193). Genes: ribD (ICT70_02875, A0A8J6QTT8)
  2,5-diamino-6-hydroxy-4-(5-phosphoribosylamino)-pyrimidine + H2O + H(+) = 5-amino-6-(5-phospho-D-ribosylamino)uracil + NH4(+) [RHEA:21868]
  5-amino-6-(5-phospho-D-ribitylamino)uracil + NADP(+) = 5-amino-6-(5-phospho-D-ribosylamino)uracil + NADPH + H(+) [RHEA:17845]

Sub-pathway: riboflavin from 2-hydroxy-3-oxobutyl phosphate and 5-amino-6-(D-ribitylamino)uracil
Step 1 of 2: 6,7-dimethyl-8-ribityllumazine synthase (EC 2.5.1.78). Genes: ribE (ICT70_02890, A0A8J6QMB0)
  (2S)-2-hydroxy-3-oxobutyl phosphate + 5-amino-6-(D-ribitylamino)uracil = 6,7-dimethyl-8-(1-D-ribityl)lumazine + phosphate + 2 H2O + H(+) [RHEA:26152]
